Ubiquinone and other terpenoid-quinone biosynthesis in Bacteroides fragilis ERR2230126
Subsystem of AGORA2 Bacteroides fragilis ERR2230126, a genome-scale metabolic model of Bacteroides fragilis ERR2230126, version 2.01. It holds 23 reactions and 5 genes.

reaction | equation | compartment | EC | gene rule | PMID
Chorismate pyruvate lyase | chorismate -> 4-hydroxybenzoate + Pyruvate | cytosol | 4.1.3.40 | - | -
Hydroxybenzoate octaprenyltransferase | 4-hydroxybenzoate + all-trans-Octaprenyl diphosphate -> 3-Octaprenyl-4-hydroxybenzoate + Diphosphate | cytosol | 2.5.1.39 | - | -
Octaprenyl-hydroxybenzoate decarboxylase | 3-Octaprenyl-4-hydroxybenzoate + H+ -> 2-Octaprenylphenol + CO2 | cytosol | 4.1.1.- | - | -
2-Octaprenylphenol hydroxylase (anaerobic) | 2-Octaprenylphenol + 2 ATP + 3 H2O + NAD+ -> 2-Octaprenyl-6-hydroxyphenol + 2 ADP + 3 H+ + NADH + 2 phosphate | cytosol | - | - | -
2-octaprenyl-6-hydroxyphenol methylase | 2-Octaprenyl-6-hydroxyphenol + S-Adenosyl-L-methionine -> 2-Octaprenyl-6-methoxyphenol + S-Adenosyl-L-homocysteine + H+ | cytosol | 2.1.1.222, 2.1.1.64 | - | -
2-octaprenyl-6-methoxyphenol hydroxylase (anaerobic) | 2-Octaprenyl-6-methoxyphenol + 2 ATP + 3 H2O + NAD+ -> 2-Octaprenyl-6-methoxy-1,4-benzoquinol + 2 ADP + 3 H+ + NADH + 2 phosphate | cytosol | 1.14.13.- | - | -
2-Octaprenyl-6-methoxy-benzoquinol methylase | 2-Octaprenyl-6-methoxy-1,4-benzoquinol + S-Adenosyl-L-methionine -> 2-Octaprenyl-3-methyl-6-methoxy- 1,4-benzoquinol + S-Adenosyl-L-homocysteine + H+ | cytosol | 2.1.1.201 | - | -
2-Octaprenyl-3-methyl-6-methoxy-1,4-benzoquinol hydroxylase (anaerobic) | 2-Octaprenyl-3-methyl-6-methoxy- 1,4-benzoquinol + 2 ATP + 3 H2O + NAD+ -> 2-Octaprenyl-3-methyl-5-hydroxy-6-methoxy-1,4-benzoquinol + 2 ADP + 3 H+ + NADH + 2 phosphate | cytosol | 1.14.13.- | - | -
3-Dimethylubiquinonol 3-methyltransferase | 2-Octaprenyl-3-methyl-5-hydroxy-6-methoxy-1,4-benzoquinol + S-Adenosyl-L-methionine -> S-Adenosyl-L-homocysteine + H+ + Ubiquinol-8 | cytosol | 2.1.1.64 | - | -
S-adenosylmethione,2-demthylmenaquinone methyltransferase (menaquinone 7) | S-Adenosyl-L-homocysteine + Menaquinol 7 + NADP+ -> 2-Demethylmenaquinone 7 + S-Adenosyl-L-methionine + NADPH | cytosol | - | - | -
1,4-dihydroxy-2-naphthoate polyprenyltransferase | 2-Demethylmenaquinone 7 + CO2 + NADH + Diphosphate -> 1,4-Dihydroxy-2-naphthoate + all-trans-Heptaprenyl diphosphate + NAD+ | cytosol | 2.5.1.74 | - | -
1,4-dihydroxy-2-naphthoate octaprenyltransferase | 1,4-Dihydroxy-2-naphthoate + all-trans-Octaprenyl diphosphate -> 2-Demethylmenaquinone 8 + CO2 + H+ + Diphosphate | cytosol | - | - | -
S-adenosylmethione:2-demthylmenaquinone methyltransferase (menaquinone 8) | 2-Demethylmenaquinone 8 + S-Adenosyl-L-methionine <-> S-Adenosyl-L-homocysteine + H+ + Menaquinone 8 | cytosol | - | - | -
1,4-dihydroxy-2-naphthoate octaprenyltransferase | 1,4-Dihydroxy-2-naphthoate + H+ + all-trans-Octaprenyl diphosphate -> 2-Demethylmenaquinol 8 + CO2 + Diphosphate | cytosol | 2.5.1.74 | - | -
S-adenosylmethione:2-demthylmenaquinole methyltransferase (menaquinone 8) | 2-Demethylmenaquinol 8 + S-Adenosyl-L-methionine -> S-Adenosyl-L-homocysteine + H+ + Menaquinol 8 | cytosol | 2.1.1.163 | - | -
2 succinyl 6 hydroxy 2 4 cyclohexadiene 1 carboxylate synthase | 2-Oxoglutarate + H+ + Isochorismate <-> 2-Succinyl-6-hydroxy-2,4-cyclohexadiene-1-carboxylate + CO2 + Pyruvate | cytosol | 4.2.99.20, 2.2.1.9 | - | -
O-succinylbenzoate-CoA synthase | 2-Succinyl-6-hydroxy-2,4-cyclohexadiene-1-carboxylate -> H2O + o-Succinylbenzoate | cytosol | 4.2.1.- | ERR2230126.contigs.RAST.CDS.2796 | -
o-succinylbenzoate-CoA ligase | ATP + CoA + o-Succinylbenzoate -> AMP + Diphosphate + O-Succinylbenzoyl-CoA | cytosol | 6.2.1.26 | ERR2230126.contigs.RAST.CDS.2795 | -
1,4-dihydroxy-2-naphthoyl-CoA synthase | H+ + O-Succinylbenzoyl-CoA -> 1,4-Dihydroxy-2-naphthoyl-CoA + H2O | cytosol | - | ERR2230126.contigs.RAST.CDS.2797 | -
1,4-dihydroxy-2-naphthoyl-CoA hydrolase | 1,4-Dihydroxy-2-naphthoyl-CoA + H2O -> CoA + 1,4-Dihydroxy-2-naphthoate + H+ | cytosol | - | - | -
naphthoate synthase | O-Succinylbenzoyl-CoA -> CoA + 1,4-Dihydroxy-2-naphthoate | cytosol | 4.1.3.36 | ERR2230126.contigs.RAST.CDS.2797 | -
isochorismate synthase | chorismate <-> Isochorismate | cytosol | 5.4.99.6 | ERR2230126.contigs.RAST.CDS.2800 or ERR2230126.contigs.RAST.CDS.2800 | -
2-succinyl-5-enolpyruvyl-6-hydroxy-3-cyclohexene-1-carboxylic-acid synthase | 2-Oxoglutarate + H+ + Isochorismate -> 2-Succinyl-5-enolpyruvyl-6-hydroxy-3-cyclohexene-1-carboxylate + CO2 | cytosol | 2.2.1.9 | ERR2230126.contigs.RAST.CDS.2799 | -